EMBL GEMs Sedimentitalea nanhaiensis DSM 24252: Histidine metabolism
Organism: Sedimentitalea nanhaiensis DSM 24252
16 reactions and 21 genes.
The model file names no subsystems; reactions are grouped by the subsystem or pathway that their identifiers have in BiGG, VMH, KEGG or MetaCyc, so a group may be only a fragment of its pathway.

1. Allantoate amidinohydrolase  reversible, EC 3.5.3.4
   Allantoate + H2O ⇌ (-)-Ureidoglycolate + Urea  (cytosol)
   Genes: WP_027262422.1

2. Phosphoribosylpyrophosphate synthetase, EC 2.7.6.1
   ATP + Alpha-D-Ribose 5-phosphate ⇌ AMP + H+ + 5-Phospho-alpha-D-ribose 1-diphosphate  (cytosol)
   Genes: WP_027263393.1

3. ATP phosphoribosyltransferase, EC 2.4.2.17
   ATP + 5-Phospho-alpha-D-ribose 1-diphosphate → Diphosphate + 1-(5-Phosphoribosyl)-ATP  (cytosol)
   Genes: WP_027262871.1

4. Phosphoribosyl-ATP pyrophosphatase, EC 3.6.1.31
   H2O + 1-(5-Phosphoribosyl)-ATP → H+ + Diphosphate + 1-(5-Phosphoribosyl)-AMP  (cytosol)
   Genes: WP_027261363.1 or WP_027263534.1

5. Phosphoribosyl-AMP cyclohydrolase, EC 3.5.4.19
   H2O + 1-(5-Phosphoribosyl)-AMP → 1-(5-Phosphoribosyl)-5-[(5-phosphoribosylamino)methylideneamino]imidazole-4-carboxamide  (cytosol)
   Genes: WP_027261363.1 or WP_027263534.1

6. 1-(5-phosphoribosyl)-5-[(5-phosphoribosylamino)methylideneamino)imidazole-4-carboxamide isomerase, EC 5.3.1.16
   1-(5-Phosphoribosyl)-5-[(5-phosphoribosylamino)methylideneamino]imidazole-4-carboxamide ⇌ 5-[(5-phospho-1-deoxyribulos-1-ylamino)methylideneamino]-1-(5-phosphoribosyl)imidazole-4-carboxamide  (cytosol)
   Genes: WP_027260482.1 or WP_027263537.1

7. Imidazole-glycerol-3-phosphate synthase, EC 4.1.3.-
   L-Glutamine + 5-[(5-phospho-1-deoxyribulos-1-ylamino)methylideneamino]-1-(5-phosphoribosyl)imidazole-4-carboxamide → 5-Amino-1-(5-Phospho-D-ribosyl)imidazole-4-carboxamide + D-erythro-1-(Imidazol-4-yl)glycerol 3-phosphate + L-Glutamate + H+  (cytosol)
   Genes: WP_027263535.1 or (WP_027263535.1 and WP_027263576.1)

8. Imidazoleglycerol-phosphate dehydratase, EC 4.2.1.19
   D-erythro-1-(Imidazol-4-yl)glycerol 3-phosphate → H2O + 3-(Imidazol-4-yl)-2-oxopropyl phosphate  (cytosol)
   Genes: WP_027263577.1

9. Histidinol-phosphate transaminase, EC 2.6.1.9
   L-Glutamate + 3-(Imidazol-4-yl)-2-oxopropyl phosphate → 2-Oxoglutarate + L-Histidinol phosphate  (cytosol)
   Genes: WP_027261893.1

10. Histidinol-phosphatase, EC 3.1.3.15
   H2O + L-Histidinol phosphate → L-Histidinol + Phosphate  (cytosol)
   Genes: WP_027262968.1

11. Histidinol dehydrogenase, EC 1.1.1.23
   H2O + L-Histidinol + 2 NAD+ → 3 H+ + L-Histidine + 2 NADH  (cytosol)
   Genes: WP_027262323.1 or WP_027262392.1

12. Histidase r, EC 4.3.1.3
   L-Histidine → Ammonium + Urocanate  (cytosol)
   Genes: WP_027261569.1

13. Urocanase, EC 4.2.1.49
   H2O + Urocanate → 4-Imidazolone-5-propanoate  (cytosol)
   Genes: WP_027260346.1 or WP_027261567.1

14. Imidazolonepropionase, EC 3.5.2.7
   H2O + 4-Imidazolone-5-propanoate → H+ + N-Formimidoyl-L-glutamate  (cytosol)
   Genes: WP_027260349.1 or WP_027261570.1

15. FORGLUIH, EC 3.5.3.13
   2 H+ + H2O + N-Formimidoyl-L-glutamate → Ammonia + N-Formyl-L-glutamate  (cytosol)
   Genes: WP_027260350.1

16. N-Formyl-L-glutamate amidohydrolase, EC 3.5.1.68
   H2O + N-Formyl-L-glutamate → Formate + L-Glutamate + 2 H+  (cytosol)
   Genes: WP_027260347.1